Regulation of TLR by endogenous ligand

Organism: Rattus norvegicus
Source: Reactome R-RNO-5686938

Inferred computationally, by protein orthology, from the curated human pathway; names of forms and residue numbers follow that pathway's proteins.

Evidence (PubMed): 25391648, 20629986, 20179153, 20954191, 20706656, 23028349, 23234648, 19540364

Part of: Toll-like Receptor Cascades

Steps, following the curated links (steps without a link are placed after those that make their inputs):

Step 1. HMGB1 release from cells
Homologues of HMGB1 [nucleoplasm] => Homologues of HC23,45-HMGB1 [extracellular region]
Activators (+): GSDME oligomer:PIP [plasma membrane] | GSDMD pore complex [plasma membrane]
Where:
  Homologues of HMGB1 = any of HMGB1 (Hmgb1-ps33), Hmgb1l2, Hmgb1-ps34
  Homologues of HC23,45-HMGB1 = any of Hmgb1l1 (Hmgb1-ps33), Hmgb1l2 {L-cystine (cross-link) at 23}, Hmgb1-ps34 {L-cystine (cross-link) at 23}
  Hmgb1l1 (Hmgb1-ps33): with L-cystine (cross-link) at 23
  GSDME oligomer:PIP = complex of 2 PIPs, 3 GSDME(1-270)
  PIPs = any of PIP3, PIP2, PI4P
  PIP3 = 1-phosphatidyl-1D-myo-inositol 3,4,5-trisphosphate(7-)
  PIP2 = 1-phosphatidyl-1D-myo-inositol 4,5-bisphosphate(5-)
  PI4P = 1-phosphatidyl-1D-myo-inositol 4-phosphate
  GSDMD pore complex = complex of 3 GSDMD oligomer:PIPs
  GSDMD oligomer:PIPs = complex of PIPs, 3 GSDMD(1-275)
Evidence (PubMed): 12110890, 24846056, 18300566, 12149489, 23797067, 21093407, 23194089, 23446148, 20802146, 22293756, 16855214, 10952726, 15331624, 14532127, 22344226
Leads to: step 3, step 4, step 2

Step 2. HMGB1 binds TLR4:MD2
TLR4:LY96 [plasma membrane] + Homologues of HC23,45-HMGB1 [extracellular region] => HC23,45-HMGB1:TLR4:LY96 [plasma membrane]
Where:
  TLR4:LY96 = complex of 2xN4GlycoAsn-LY96, 2xN4GlycoAsn-TLR4
  2xN4GlycoAsn-LY96: with N4-glycosyl-L-asparagine at 26, N4-glycosyl-L-asparagine at 114
  2xN4GlycoAsn-TLR4: with N4-glycosyl-L-asparagine at 526, N4-glycosyl-L-asparagine at 575
  HC23,45-HMGB1:TLR4:LY96 = complex of TLR4:LY96, Homologues of HC23,45-HMGB1
Evidence (PubMed): 12110890, 18354232, 34098868, 19811284, 19564572, 23207101, 23508573, 16878026, 25559892, 23446148, 22869893, 10952726, 15331624, 16855214, 21871094, 14532127, 22344226, 20547845, 24302816

Step 3. HMGB1 binds LTP
LTA + Homologues of HC23,45-HMGB1 => HC23,45-HMGB1:LTA
Compartment: extracellular region
Where:
  LTA = lipoteichoic acid
  HC23,45-HMGB1:LTA = complex of LTA, Homologues of HC23,45-HMGB1
Evidence (PubMed): 12110890, 18300566, 12149489, 23797067, 25660311, 16878026, 23446148, 18458151, 22293756, 10952726, 15331624, 14532127, 16267105, 22344226

Step 4. HMGB1 binds LPS
Homologues of HC23,45-HMGB1 + LPS => HC23,45-HMGB1:LPS
Compartment: extracellular region
Where:
  LPS = lipopolysaccharide
  HC23,45-HMGB1:LPS = complex of Homologues of HC23,45-HMGB1, LPS
Evidence (PubMed): 12110890, 18354232, 34098868, 19811284, 19564572, 23207101, 16878026, 25559892, 23446148, 21660935, 22869893, 10952726, 15331624, 21871094, 14532127, 22344226, 20547845, 24302816

Step 5. Cleaved fibrinogen products bind TLR4:LY96
FGA, FGB, FGG [extracellular region] + TLR4:LY96 [plasma membrane] => TLR4:LY96:cleaved fibrinogen [plasma membrane]
Where:
  FGA, FGB, FGG = any of FGA(20-35) (Fga), FGB(31-44), FGG
  TLR4:LY96:cleaved fibrinogen = complex of FGA, FGB, FGG, TLR4:LY96
Evidence (PubMed): 23950537, 11509636, 17624583

Step 6. oxPL binds CD14
CD14(20-345) + oxidised phospholipid => CD14:oxPL
Compartment: extracellular region
Where:
  CD14:oxPL = complex of CD14(20-345), oxidised phospholipid
Evidence (PubMed): 19112167, 18559343, 12214235, 12775576

Step 7. SFTPA/SFTPD binds TLR2:TLR1
TLR1:TLR2 [plasma membrane] + SFTPA oligomer, SFTPD oligomer [extracellular region] => SFTPA/SFTPD:TLR2:TLR1 [plasma membrane]
Where:
  TLR1:TLR2 = complex of TLR1, TLR2
  SFTPA oligomer, SFTPD oligomer = any of SFTPA oligomer, SFTPD oligomer
  SFTPA/SFTPD:TLR2:TLR1 = complex of TLR1:TLR2, SFTPA oligomer, SFTPD oligomer
Evidence (PubMed): 16213021, 18523248, 11724772, 12817025, 16834340

Step 8. oxLDL:CD36 binds TLR4:TLR6
oxLDL:CD36 + TLR4:TLR6 => TLR4:TLR6:CD36:oxLDL
Compartment: plasma membrane
Where:
  oxLDL:CD36 = complex of 4xPalmC-CD36, oxidized LDL
  4xPalmC-CD36: with S-palmitoyl-L-cysteine at 3, S-palmitoyl-L-cysteine at 464, S-palmitoyl-L-cysteine at 466, S-palmitoyl-L-cysteine at 7
  oxidized LDL = complex of hydroperoxy fatty acid, hydroxy fatty acid, 670 CHOL, 1500 CHEST, lysoPC, 690 PL, 170 TAGs, 10xdHF-10xglutamyl semialdehyde (Pro)-6xL-tyrosine residue-3xOxoH-2xmodified L-lysine residue-N'-formyl-L-kynurenine-APOB(28-4563), 7-ketocholesterol
  CHOL = cholesterol
  CHEST = cholesteryl ester
  lysoPC = lysophosphatidylcholine
  PL = phospholipid
  TAGs = triglyceride
  10xdHF-10xglutamyl semialdehyde (Pro)-6xL-tyrosine residue-3xOxoH-2xmodified L-lysine residue-N'-formyl-L-kynurenine-APOB(28-4563): with L-tyrosine residue at 2665, L-tyrosine residue at 2845, L-tyrosine residue at 4019, L-tyrosine residue at 4531, L-tyrosine residue at 680, L-tyrosine residue at 883, N'-formyl-L-kynurenine at 583, Oxohistidine (from histidine) at 2507, Oxohistidine (from histidine) at 4529, Oxohistidine (from histidine) at 596, dihydroxyphenylalanine (Phe) at 1020, dihydroxyphenylalanine (Phe) at 144, dihydroxyphenylalanine (Phe) at 276, dihydroxyphenylalanine (Phe) at 3295, dihydroxyphenylalanine (Phe) at 3923, dihydroxyphenylalanine (Phe) at 3926, 2 x dihydroxyphenylalanine (Phe) at 4380, dihydroxyphenylalanine (Phe) at 4451, dihydroxyphenylalanine (Phe) at 56, glutamyl semialdehyde (Pro) at 1007, glutamyl semialdehyde (Pro) at 145, glutamyl semialdehyde (Pro) at 2620, glutamyl semialdehyde (Pro) at 2659, glutamyl semialdehyde (Pro) at 3262, glutamyl semialdehyde (Pro) at 3293, glutamyl semialdehyde (Pro) at 3310, glutamyl semialdehyde (Pro) at 3593, glutamyl semialdehyde (Pro) at 65, glutamyl semialdehyde (Pro) at 663, modified L-lysine residue at 2195, modified L-lysine residue at 2208
  TLR4:TLR6 = complex of 2xN4GlycoAsn-TLR4, TLR6
  TLR4:TLR6:CD36:oxLDL = complex of oxLDL:CD36, TLR4:TLR6
Evidence (PubMed): 23812099, 7685021, 20037584

Step 9. G or G analog binds C-ter TLR7 dimer
G analog [endolysosome lumen] + C-ter TLR7 dimer [endolysosome membrane] => G analog:C-ter TLR7 dimer [endolysosome membrane]
Where:
  G analog = any of 2',3'-cyclic GMP, Gua-Rib, 8-OHdG, dG
  Gua-Rib = guanosine
  8-OHdG = 8-hydroxy-2'-deoxyguanosine
  dG = 2'-deoxyguanosine
  C-ter TLR7 dimer = complex of 2 TLR7(?-1049) homologue A0A8I6AM21
  G analog:C-ter TLR7 dimer = complex of G analog, C-ter TLR7 dimer
Evidence (PubMed): 26382853, 24316048, 30210502, 14976262, 27769507, 23019335, 31608988, 33718825, 16330816, 35730566, 35477763, 25599397, 30566863, 27742543, 16368889, 23123977, 26489884

Step 10. Calprotectin binds TLR4:MD2
S100A8:S100A9 [extracellular region] + TLR4:LY96 [plasma membrane] => TLR4:LY96:S100A8:S100A9 [plasma membrane]
Where:
  S100A8:S100A9 = complex of S100A9, S100A8
  TLR4:LY96:S100A8:S100A9 = complex of S100A8:S100A9, TLR4:LY96
Evidence (PubMed): 24975020, 16216873, 15598812, 25860480, 22267331, 16943388, 19451397, 24202303, 15191538, 21782178, 26165843, 23626736, 17767165, 17553524, 9083090, 20473308, 14555857, 26249667, 15699168, 22489132, 10728757, 22127564, 24231443, 25970343, 23874727, 22363402, 8445331, 11435486, 16682612, 19762566

Step 11. S100A1 binds TLR4:LY96
S100A1 dimer:Ca(2+) [extracellular region] + TLR4:LY96 [plasma membrane] => S100A1:TLR4:LY96 [plasma membrane]
Where:
  S100A1 dimer:Ca(2+) = complex of 2 S100A1, 4 Ca2+
  S100A1:TLR4:LY96 = complex of S100A1 dimer:Ca(2+), TLR4:LY96
Evidence (PubMed): 24833748, 26213580, 25157660, 16169012, 25880347, 21851887, 22336719

Step 12. SFTPA/SFTPD binds TLR4:MD2
TLR4:LY96 [plasma membrane] + SFTPA oligomer, SFTPD oligomer [extracellular region] => SP-A/SP-D:TLR4:MD2 [plasma membrane]
Where:
  SP-A/SP-D:TLR4:MD2 = complex of TLR4:LY96, SFTPA oligomer, SFTPD oligomer
Evidence (PubMed): 17544824, 1634623, 23747872, 10384140, 11278637, 11181646, 16834340, 15250230, 11181966, 7980398, 16130114, 12055204, 16114131, 11943658, 20413160, 10047533, 17981957, 16213021, 15308505, 20048345, 18990700, 11901176, 19155216, 15905537, 16754682, 22701116

Step 13. oxPL binds LBP
oxidised phospholipid + LBP => LBP:oxPL
Compartment: extracellular region
Where:
  LBP:oxPL = complex of oxidised phospholipid, LBP
Evidence (PubMed): 19112167, 18559343, 12214235, 12775576

Members (21): A0A8I6AM21, Apob, Cd14, Cd36, Fga, Fgb, Fgg, Gsdmd, Gsdme, Hmgb1-ps33, Hmgb1-ps34, Hmgb1l2, Lbp, Ly96, S100a1, S100a8, S100a9, Tlr1, Tlr2, Tlr4, Tlr6